MapMan bin: Coenzyme metabolism > chlorophyll metabolism > chlorophyll catabolism > PAO-phyllobilin pathway > pheophytin pheophorbide hydrolase (PPH)
Species: Digitaria exilis
Database: MapMan bin assignment (PLAZA 5.0)
Identifier: 7.13.2.5.2
Parent bin: Coenzyme metabolism > chlorophyll metabolism > chlorophyll catabolism > PAO-phyllobilin pathway

Genes assigned to this bin (2):
- Dexi7A01G0020910
- Dexi7B01G0021590
